A KEGG organism pathway
Organism: Corynebacterium occultum (Prokaryotes > Bacteria > Actinomycetota > Corynebacterium)
Projected from a reference pathway through KEGG orthologs, so not all of it need apply to this organism.

Genes:
  COCCU_03650: 16S ribosomal RNA [K01977]
  COCCU_06735: 16S ribosomal RNA [K01977]
  COCCU_11390: 16S ribosomal RNA [K01977]
  COCCU_13465: 16S ribosomal RNA [K01977]
  COCCU_13495: 16S ribosomal RNA [K01977]
  COCCU_13535: 16S ribosomal RNA [K01977]
  COCCU_03655: 23S ribosomal RNA [K01980]
  COCCU_06740: 23S ribosomal RNA [K01980]
  COCCU_11385: 23S ribosomal RNA [K01980]
  COCCU_13460: 23S ribosomal RNA [K01980]
  COCCU_13490: 23S ribosomal RNA [K01980]
  COCCU_13530: 23S ribosomal RNA [K01980]
  COCCU_03660: 5S ribosomal RNA [K01985]
  COCCU_06745: 5S ribosomal RNA [K01985]
  COCCU_11380: 5S ribosomal RNA [K01985]
  COCCU_13455: 5S ribosomal RNA [K01985]
  COCCU_13485: 5S ribosomal RNA [K01985]
  COCCU_13525: 5S ribosomal RNA [K01985]
  rpsA (COCCU_06455): 30S ribosomal protein S1 [K02945]
  rpsB (COCCU_08880): 30S ribosomal protein S2 [K02967]
  rpsC (COCCU_02320): 30S ribosomal protein S3 [K02982]
  rpsD (COCCU_02515): 30S ribosomal protein S4 [K02986]
  rpsE (COCCU_02460): 30S ribosomal protein S5 [K02988]
  rpsF (COCCU_13615): 30S ribosomal protein S6 [K02990]
  rpsG (COCCU_02265): 30S ribosomal protein S7 [K02992]
  rpsH (COCCU_02445): 30S ribosomal protein S8 [K02994]
  rpsI (COCCU_02600): 30S ribosomal protein S9 [K02996]
  rpsJ (COCCU_02285): 30S ribosomal protein S10 [K02946]
  rpsK (COCCU_02510): 30S ribosomal protein S11 [K02948]
  rpsL (COCCU_02260): 30S ribosomal protein S12 [K02950]
  rpsM (COCCU_02505): 30S ribosomal protein S13 [K02952]
  rpsN (COCCU_04060): 30S ribosomal protein S14 [K02954]
  rpsO (COCCU_08655): 30S ribosomal protein S15 [K02956]
  rpsP (COCCU_08985): 30S ribosomal protein S16 [K02959]
  rpsQ (COCCU_02335): 30S ribosomal protein S17 [K02961]
  rpsR1 (COCCU_04065): 30S ribosomal protein S18 1 [K02963]
  rpsS (COCCU_02310): 30S ribosomal protein S19 [K02965]
  rpsT (COCCU_10495): 30S ribosomal protein S20 [K02968]
  rplA (COCCU_02210): 50S ribosomal protein L1 [K02863]
  rplB (COCCU_02305): 50S ribosomal protein L2 [K02886]
  rplC (COCCU_02290): 50S ribosomal protein L3 [K02906]
  rplD (COCCU_02295): 50S ribosomal protein L4 [K02926]
  rplE (COCCU_02385): 50S ribosomal protein L5 [K02931]
  rplF (COCCU_02450): 50S ribosomal protein L6 [K02933]
  rplI (COCCU_13605): 50S ribosomal protein L9 [K02939]
  rplJ (COCCU_02230): 50S ribosomal protein L10 [K02864]
  rplK (COCCU_02205): 50S ribosomal protein L11 [K02867]
  rplL (COCCU_02235): 50S ribosomal protein L7/L12 [K02935]
  rplM (COCCU_02595): 50S ribosomal protein L13 [K02871]
  rplN (COCCU_02375): 50S ribosomal protein L14 [K02874]
  rplO (COCCU_02470): 50S ribosomal protein L15 [K02876]
  rplP (COCCU_02325): 50S ribosomal protein L16 [K02878]
  rplQ (COCCU_02525): 50S ribosomal protein L17 [K02879]
  rplR (COCCU_02455): 50S ribosomal protein L18 [K02881]
  rplS (COCCU_08925): 50S ribosomal protein L19 [K02884]
  rplT (COCCU_06580): 50S ribosomal protein L20 [K02887]
  rplU (COCCU_10605): 50S ribosomal protein L21 [K02888]
  rplV (COCCU_02315): 50S ribosomal protein L22 [K02890]
  rplW (COCCU_02300): 50S ribosomal protein L23 [K02892]
  rplX (COCCU_02380): 50S ribosomal protein L24 [K02895]
  ctc (COCCU_04375): General stress protein CTC [K02897]
  rpmA (COCCU_10600): 50S ribosomal protein L27 [K02899]
  rpmB (COCCU_04050): 50S ribosomal protein L28 [K02902]
  rpmC (COCCU_02330): 50S ribosomal protein L29 [K02904]
  rpmD (COCCU_02465): 50S ribosomal protein L30 [K02907]
  rpmE2 (COCCU_04035): 50S ribosomal protein L31 type B [K02909]
  COCCU_04030: 50S ribosomal protein L32 [K02911]
  rpmG2 (COCCU_04055): 50S ribosomal protein L33 2 [K02913]
  rpmH (COCCU_14105): 50S ribosomal protein L34 [K02914]
  COCCU_06575: 50S ribosomal protein L35 [K02916]
  ykgO (COCCU_11305): 50S ribosomal protein L36 2 [K02919]

Name of this pathway: Ribosome - Corynebacterium occultum
KEGG pathway cok03010
Class: Genetic Information Processing > Translation
